# Phytohormone action > salicylic acid > conjugation and degradation

Organism: Malus domestica
Source: MapMan bin assignment (PLAZA 5.0)

Phytohormone action > salicylic acid > conjugation and degradation > UDP-dependent glycosyl transferase (3):
- MD02G1003300
- MD15G1146500
- MD15G1146700

Phytohormone action > salicylic acid > conjugation and degradation > salicylic acid 3-hydroxylase (DLO) (6):
MD01G1090000 MD06G1124100 MD14G1140400 MD14G1140700 MD14G1141000 MD14G1141200

Identifier: 11.8.3
Parent bin: Phytohormone action > salicylic acid
Child terms with annotated genes: Phytohormone action > salicylic acid > conjugation and degradation > UDP-dependent glycosyl transferase (3); Phytohormone action > salicylic acid > conjugation and degradation > salicylic acid 3-hydroxylase (DLO) (6)
